Cell wall organisation > hemicellulose > xyloglucan > modification and degradation > xyloglucan endotransglucosylase/hydrolase
Digitaria exilis, MapMan bin assignment (PLAZA 5.0)

Identifier: 21.2.1.2.6
Parent bin: Cell wall organisation > hemicellulose > xyloglucan > modification and degradation

Genes assigned to this bin (4):
Dexi9A01G0029830, Dexi9B01G0028700, Dexi2B01G0025260, Dexi2A01G0026620
